Organism: Paraburkholderia franconis. Proteins placed by automatic annotation (unreviewed entries).

Sub-pathway: 3,4-dihydroxybenzoate from 3-dehydroquinate
Step 2 of 2: 3-dehydroshikimate dehydratase (EC 4.2.1.118). Genes: GCT13_31530 (A0A7X1NG45)
  3-dehydroshikimate = 3,4-dihydroxybenzoate + H2O [RHEA:24848]

Pathway: 3,4-dihydroxybenzoate biosynthesis (aromatic compound metabolism) in Paraburkholderia franconis.
